Gut microbiome atlas model msp_0545: Sphingolipid metabolism
Organism: Pseudoflavonifractor sp. An184 (metagenomic species pangenome msp_0545)
4 reactions.
The model file names no subsystems; reactions are grouped by the subsystem or pathway that their identifiers have in BiGG, VMH, KEGG or MetaCyc, so a group may be only a fragment of its pathway.

- H2O + LacCer → beta D-Galactose + Glucocerebroside in the cytosol. beta-D-Galactosyl-1,4-beta-D-glucosylceramide galactohydrolase (EC 3.2.1.23), no gene assigned.
- H2O + Glucocerebroside → D-Glucose + Ceramide in the cytosol. D-Glucosyl-N-acylsphingosine glucohydrolase (EC 3.2.1.45), no gene assigned.
- H2O + GM4 → Neu5Ac + Cerebroside in the cytosol. Acylneuraminyl hydrolase (EC 3.2.1.18), no gene assigned.
- H2O + LacCer → Galactose + Glucocerebroside in the cytosol. beta-D-Galactosyl-1,4-beta-D-glucosylceramide galactohydrolase (EC 3.2.1.23), no gene assigned.